# Slfn14
Organism: Mus musculus (translated from human by orthology)
Evidence: text mining, prediction, high-throughput screens or automatic expansion of pathway diagrams; not curated as such by hand
Identifier: V9GXG1
Protein name: Protein SLFN14

Text-mined or predicted regulation:
1. Transcription factors without a cited paper, each regulates transcription of Slfn14: Cebpa, Ctcf, Egr1, Ets1, Fos, Gata2 [PAZAR, DoRothEA confidence D]; Tal1 [ENCODE-proximal, PAZAR, DoRothEA confidence D]